L-phenylalanine biosynthesis in Martinezella lusitana

Class: Amino-acid biosynthesis. Proteins placed by automatic annotation (unreviewed entries).

Sub-pathway: phenylpyruvate from prephenate
Step 1 of 1: prephenate dehydratase (EC 4.2.1.51). Genes: GA0061101_12427 (A0A1C3X3I0), GR212_28295 (A0A6L9UFT6), GGD46_005398 (A0A7X0IY39)
  prephenate + H(+) = 3-phenylpyruvate + CO2 + H2O [RHEA:21648]
